Receptor: RGMB
Organism: Macaca mulatta

Ligands in cell-cell communication lists:
- BMP2: listed by ConnectomeDB2025; inferred from the human pair; PMID 15671031, 23029472
- BMP4: listed by ConnectomeDB2025; inferred from the human pair; PMID 15671031, 23029472
- BMP5: listed by ConnectomeDB2025; inferred from the human pair; PMID 23029472
- BMP6: listed by ConnectomeDB2025; inferred from the human pair; PMID 23029472
- BMP7: listed by ConnectomeDB2025; inferred from the human pair; PMID 23029472
- PDCD1LG2: listed by ConnectomeDB2025; inferred from the human pair; PMID 24752301